A KEGG organism pathway
Organism: Dyadobacter pollutisoli (Prokaryotes > Bacteria > Bacteroidota > Dyadobacter)
Genes are placed on KEGG's reference pathway by orthology. The organism may not use every step.

[Genes]
- htpG (ON006_00125): molecular chaperone HtpG [K04079]
- ON006_03730: Hsp20/alpha crystallin family protein [K13993]
- ON006_04990: Hsp20/alpha crystallin family protein [K13993]
- ON006_18835: Hsp20/alpha crystallin family protein [K13993]
- ON006_25740: Hsp20/alpha crystallin family protein [K13993]

Name of this pathway: Protein processing in endoplasmic reticulum - Dyadobacter pollutisoli
KEGG pathway dpf04141
Class: Genetic Information Processing > Folding, sorting and degradation
